# Protein biosynthesis > ribosome biogenesis > large ribosomal subunit (LSU) > LSU processome > 60S ribosomal subunit cytoplasmic maturation > ribosome assembly factor (eIF6)

Organism: Avicennia marina
Source: MapMan bin assignment (PLAZA 5.0)

Genes assigned to this bin (1):
- MSTRG.2687

Identifier: 17.1.2.2.3.8
Parent bin: Protein biosynthesis > ribosome biogenesis > large ribosomal subunit (LSU) > LSU processome > 60S ribosomal subunit cytoplasmic maturation
